Target: LMOD1
Organism: Homo sapiens
Evidence: text mining, prediction, high-throughput screens or automatic expansion of pathway diagrams; not curated as such by hand
Identifier: P29536
Protein name: Leiomodin-1

Text-mined or predicted regulation:
- Transcription factors without a cited paper, each regulates transcription of LMOD1: CEBPA, CTCF, EGR1, FOS, FOXA1, GATA2, GATA3, STAT1, TFAP2C, ZNF263 [PAZAR, DoRothEA confidence D]